One subsystem of Pgriseofulvum (Penicillium-GEMs), a genome-scale metabolic model of Penicillium griseofulvum: 6 reactions and 2 genes.
The model file names no subsystems; reactions are grouped by the subsystem or pathway that their identifiers have in BiGG, VMH, KEGG or MetaCyc, so a group may be only a fragment of its pathway.

1. no name ENZRXN-21517
   ALL-TRANS-HEXAPRENYL-DIPHOSPHATE_CCO-CYTOSOL + 4-amino-3-methoxybenzoate -> diphosphate + 3-hexaprenyl-4-amino-5-methoxybenzoate  (CCO-CYTOSOL)
   Genes: KXG52330.1

2. no name ENZRXN-21516
   ALL-TRANS-HEXAPRENYL-DIPHOSPHATE_CCO-CYTOSOL + vanillate -> diphosphate + 3-HEXAPRENYL-4-HYDROXY-5-METHOXYBENZOATE_CCO-CYTOSOL  (CCO-CYTOSOL)
   Genes: KXG52330.1

3. no name RXN3O-73
   3-HEXAPRENYL-4-HYDROXY-5-METHOXYBENZOATE_CCO-CYTOSOL -> 2-HEXAPRENYL-6-METHOXYPHENOL_CCO-CYTOSOL + CO2  (CCO-CYTOSOL)
   Genes: unknown gene

4. no name RXN3O-12
   2-HEXAPRENYL-6-METHOXYPHENOL_CCO-CYTOSOL + oxygen -> 2-HEXAPRENYL-6-METHOXY-14-BENZOQUINOL_CCO-CYTOSOL + H2O  (CCO-CYTOSOL)
   Genes: unknown gene

5. 3,4-dihydroxybenzoate: hexaprenyl-diphosphate hexaprenyltransferase
   ALL-TRANS-HEXAPRENYL-DIPHOSPHATE_CCO-CYTOSOL + protocatechuate -> 3-HEXAPRENYL-45-DIHYDROXYBENZOATE_CCO-CYTOSOL + diphosphate  (CCO-CYTOSOL)
   Genes: KXG52330.1

6. hexaprenyldihydroxybenzoate methyltransferase
   3-HEXAPRENYL-45-DIHYDROXYBENZOATE_CCO-CYTOSOL + S-adenosyl-L-methionine -> S-adenosyl-L-homocysteine + H+ + 3-HEXAPRENYL-4-HYDROXY-5-METHOXYBENZOATE_CCO-CYTOSOL  (CCO-CYTOSOL)
   Genes: KXG47941.1

Genes: KXG52330.1, KXG47941.1

Subsystem: ubiquinol-6 bypass biosynthesis (eukaryotic)